L-cysteine biosynthesis in Sphingomonas naasensis

Class: Amino-acid biosynthesis. Proteins placed by automatic annotation (unreviewed entries).

Sub-pathway: L-cysteine from L-serine
Step 2 of 2: cysteine synthase (EC 2.5.1.47). Genes: cysK (E5A74_00070, A0A4S1WSD7)
  O-acetyl-L-serine + hydrogen sulfide = L-cysteine + acetate [RHEA:14829]
